A KEGG organism pathway
Organism: Cytobacillus spongiae (Prokaryotes > Bacteria > Bacilli > Cytobacillus)
Genes are placed on KEGG's reference pathway by orthology. The organism may not use every step.

[Interactions and regulation (reference wiring, genes placed by orthology)]
* LS684_08340 [cheA] activates LS684_05085 [cheY] group (LS684_05085 [cheY], LS684_08290 [cheY], LS684_08850 [cheY], LS684_21235 [cheY]), LS684_08335 [cheB] and LS684_07150 [cheV] by phosphorylation.
* LS684_08335 [cheB] activates and inhibits LS684_01235 [mcp] group (LS684_01235 [mcp], LS684_04000 [mcp], LS684_04605 [mcp], LS684_04610 [mcp], LS684_05965 [mcp], LS684_06595 [mcp], LS684_06645 [mcp], LS684_06910 [mcp], LS684_10175 [mcp], LS684_10485 [mcp], LS684_11685 [mcp], LS684_12950 [mcp], LS684_14190 [mcp], LS684_14580 [mcp], LS684_17150 [mcp], LS684_17160 [mcp], LS684_17850 [mcp], LS684_19320 [mcp], LS684_19345 [mcp], LS684_20400 [mcp], LS684_24060 [mcp]) by demethylation.
* LS684_01235 [mcp] group activates the complex of LS684_08345 [cheW]/LS684_13925 [cheW] + LS684_08340 [cheA].
* LS684_05085 [cheY] group acts indirectly on the complex of fliY + fliM + fliG.
* LS684_05085 [cheY] group dissociates from LS684_08350 [cheC].
* LS684_08350 [cheC] binds LS684_08355 [cheD].
* LS684_08355 [cheD] activates LS684_01235 [mcp] group.
* The complex of fliY + fliM + fliG acts indirectly on the complex of motA/motP + motB.
* LS684_13305 [cheR] activates and inhibits LS684_01235 [mcp] group by methylation.
* LS684_12920 [cheX] inhibits LS684_05085 [cheY] group by dephosphorylation.
* fliY inhibits LS684_05085 [cheY] group by dephosphorylation.
* Dipeptide activates LS684_03985 [dppA].

[Genes]
* LS684_01235: methyl-accepting chemotaxis protein [K03406]
* LS684_04000: methyl-accepting chemotaxis protein [K03406]
* LS684_04605: methyl-accepting chemotaxis protein [K03406]
* LS684_04610: methyl-accepting chemotaxis protein [K03406]
* LS684_05965: methyl-accepting chemotaxis protein [K03406]
* LS684_06595: methyl-accepting chemotaxis protein [K03406]
* LS684_06645: methyl-accepting chemotaxis protein [K03406]
* LS684_06910: methyl-accepting chemotaxis protein [K03406]
* LS684_10175: methyl-accepting chemotaxis protein [K03406]
* LS684_10485: methyl-accepting chemotaxis protein [K03406]
* LS684_11685: methyl-accepting chemotaxis protein [K03406]
* LS684_12950: methyl-accepting chemotaxis protein [K03406]
* LS684_14190: methyl-accepting chemotaxis protein [K03406]
* LS684_14580: methyl-accepting chemotaxis protein [K03406]
* LS684_17150: methyl-accepting chemotaxis protein [K03406]
* LS684_17160: methyl-accepting chemotaxis protein [K03406]
* LS684_17850: methyl-accepting chemotaxis protein [K03406]
* LS684_19320: methyl-accepting chemotaxis protein [K03406]
* LS684_19345: methyl-accepting chemotaxis protein [K03406]
* LS684_20400: methyl-accepting chemotaxis protein [K03406]
* LS684_24060: methyl-accepting chemotaxis protein [K03406]
* LS684_03985: ABC transporter substrate-binding protein [K12368]
* LS684_08340: chemotaxis protein CheA [K03407; EC 2.7.13.3]
* LS684_08345: chemotaxis protein CheW [K03408]
* LS684_13925: chemotaxis protein CheW [K03408]
* LS684_05085: response regulator [K03413]
* LS684_08290: response regulator [K03413]
* LS684_08850: response regulator [K03413]
* LS684_21235: response regulator [K03413]
* LS684_08350: chemotaxis protein CheC [K03410]
* LS684_12920: chemotaxis protein CheX [K03409]
* LS684_08335: chemotaxis response regulator protein-glutamate methylesterase [K03412; EC 3.1.1.61, 3.5.1.44]
* LS684_07150: chemotaxis protein [K03415]
* LS684_08355: chemotaxis protein CheD [K03411; EC 3.5.1.44]
* LS684_13305: protein-glutamate O-methyltransferase CheR [K00575; EC 2.1.1.80]
* fliG (LS684_08225): flagellar motor switch protein FliG [K02410]
* fliM (LS684_08280): flagellar motor switch protein FliM [K02416]
* fliY (LS684_08285): flagellar motor switch phosphatase FliY [K02417]
* motA (LS684_03200): flagellar motor stator protein MotA [K02556]
* motP (LS684_16335): flagellar motor protein MotP [K02556]
* motB (LS684_03205): flagellar motor protein MotB [K02557]
* motB (LS684_16330): flagellar motor protein MotB [K02557]

This pathway is Bacterial chemotaxis - Cytobacillus spongiae.
KEGG pathway cspg02030
Class: Cellular Processes > Cell motility

Chemotaxis is the process by which cells sense chemical gradients in their environment and then move towards more favorable conditions. In chemotaxis, events at the receptors control autophosphorylation of the CheA histidine kinase, and the phosphohistidine is the substrate for the response regulator CheY, which catalyzes the transfer of the phosphoryl group to a conserved aspartate. The resulting CheY-P can interact with the switch mechanism in the motor. This interaction causes a change in behavior, such as in direction or speed of rotation of flagella.
